L-cysteine biosynthesis in Saccharothrix texasensis

Class: Amino-acid biosynthesis. Proteins placed by automatic annotation (unreviewed entries).

Sub-pathway: L-cysteine from L-homocysteine and L-serine
Step 1 of 2: cystathionine beta-synthase (EC 4.2.1.22). Genes: EDD40_3856 (A0A3N1H7T4)
  L-homocysteine + L-serine = L,L-cystathionine + H2O [RHEA:10112]
